# Phosphonate and phosphinate metabolism - Dromaius novaehollandiae (emu)
KEGG pathway dne00440
Organism: Dromaius novaehollandiae (emu) (Eukaryotes > Animals > Birds > Palaeognathae)
Derived from the reference map by orthology, which does not show that the pathway is active here.
Class: Metabolism > Metabolism of other amino acids

Reactions
* 2-Aminoethylphosphonate => CMP-2-aminoethylphosphonate. CTP + 2-Aminoethylphosphonate <=> Diphosphate + CMP-2-aminoethylphosphonate (R04247, EC 2.7.7.14). Catalysed by ethanolamine-phosphate cytidylyltransferase: PCYT2 (112990986).
* CMP-2-aminoethylphosphonate => Diacylglyceryl-2-aminoethylphosphonate. CMP-2-aminoethylphosphonate + 1,2-Diacyl-sn-glycerol <=> CMP + Diacylglyceryl-2-aminoethylphosphonate (R04920, EC 2.7.8.1). Catalysed by ethanolaminephosphotransferase: 112984826, SELENOI (112995332); choline/ethanolamine phosphotransferase: CEPT1 (112983851).
* N-Trimethyl-2-aminoethylphosphonate => CMP-N-trimethyl-2-aminoethylphosphonate. CTP + N-Trimethyl-2-aminoethylphosphonate <=> Diphosphate + CMP-N-trimethyl-2-aminoethylphosphonate (R02590, EC 2.7.7.15). Catalysed by choline-phosphate cytidylyltransferase: PCYT1A (112979385), PCYT1B (112985059).
* CMP-N-trimethyl-2-aminoethylphosphonate => Diacylglyceryl-N-trimethyl-2-aminoethylphosphonate. CMP-N-trimethyl-2-aminoethylphosphonate + 1,2-Diacyl-sn-glycerol <=> CMP + Diacylglyceryl-N-trimethyl-2-aminoethylphosphonate (R04922, EC 2.7.8.2). Catalysed by diacylglycerol cholinephosphotransferase: CHPT1 (112995023); choline/ethanolamine phosphotransferase: CEPT1.
